Methionine Metabolism in Mycoplasma primatum ATCC 25948
Subsystem of EMBL GEMs Mycoplasma primatum ATCC 25948, a genome-scale metabolic model of Mycoplasma primatum ATCC 25948. It holds 3 reactions and 1 gene.
The model file names no subsystems; reactions are grouped by the subsystem or pathway that their identifiers have in BiGG, VMH, KEGG or MetaCyc, so a group may be only a fragment of its pathway.

- S-Adenosyl-L-homocysteine + H2O <-> Adenosine + L-Homocysteine in the cytosol. Adenosylhomocysteinase (EC 3.3.1.1), no gene assigned.
- 5-Methyltetrahydrofolate + L-Homocysteine -> L-Methionine + 5,6,7,8-Tetrahydrofolate in the cytosol. METS (EC 2.1.1.13), no gene assigned.
- ATP + H2O + L-Methionine -> S-Adenosyl-L-methionine + Phosphate + Diphosphate in the cytosol. Methionine adenosyltransferase (EC 2.5.1.6), encoded by WP_029513508.1.